Fatty acid beta-oxidation in Leptospira kirschneri str. 200802841

Class: Lipid metabolism. Proteins placed by automatic annotation (unreviewed entries).

Other members. Genes: LEP1GSC131_3360 (A0A828YAK5)
